Pathway: Non-homologous end-joining - Bradyrhizobium canariense
KEGG pathway bcan03450
Organism: Bradyrhizobium canariense (Prokaryotes > Bacteria > Alphaproteobacteria > Bradyrhizobium)
Projected from a reference pathway through KEGG orthologs, so not all of it need apply to this organism.
Class: Genetic Information Processing > Replication and repair

## Genes
  BcanWSM471_04070: Ku protein [K10979]
  BcanWSM471_04170: Ku protein [K10979]
  BcanWSM471_09605: Ku protein [K10979]
  BcanWSM471_14890: Ku protein [K10979]
  BcanWSM471_29900: Ku protein [K10979]
  ligD (BcanWSM471_00210): non-homologous end-joining DNA ligase [K01971; EC 6.5.1.1]
  ligD (BcanWSM471_04190): DNA ligase D [K01971; EC 6.5.1.1]
  ligD (BcanWSM471_07860): non-homologous end-joining DNA ligase [K01971; EC 6.5.1.1]
  ligD (BcanWSM471_19555): non-homologous end-joining DNA ligase [K01971; EC 6.5.1.1]
  ligD (BcanWSM471_29895): DNA ligase D [K01971; EC 6.5.1.1]
